Leg1
Organism: Rattus norvegicus (translated from human by orthology)
Evidence: text mining, prediction, high-throughput screens or automatic expansion of pathway diagrams; not curated as such by hand
Identifier: F1M171

Text-mined or predicted regulation:
- Transcription factors without a cited paper, each regulates transcription of Leg1: A0A8I5ZMQ8, Foxa1, Gata3, Tp53 [PAZAR, DoRothEA confidence D]